# Cellular respiration > pyruvate oxidation > mitochondrial pyruvate dehydrogenase complex > dihydrolipoamide dehydrogenase component E3

Organism: Anthoceros agrestis
Source: MapMan bin assignment (PLAZA 5.0)

Genes assigned to this bin (1):
- AagrBONN_evm.TU.Sc2ySwM_117.3096

Identifier: 2.2.1.3
Parent bin: Cellular respiration > pyruvate oxidation > mitochondrial pyruvate dehydrogenase complex
